Pathway: Purine metabolism - Mycolicibacterium smegmatis MC2 155
KEGG pathway msb00230
Organism: Mycolicibacterium smegmatis MC2 155 (Prokaryotes > Bacteria > Actinomycetota > Mycolicibacterium)
Derived from the reference map by orthology, which does not show that the pathway is active here.
Class: Metabolism > Nucleotide metabolism

De novo purine biosynthesis, PRPP + glutamine => IMP (module M00048, complete in this genome):
1. 5-Phospho-alpha-D-ribose 1-diphosphate + L-Glutamine => 5-Phosphoribosylamine. 5-Phosphoribosylamine + Diphosphate + L-Glutamate <=> L-Glutamine + 5-Phospho-alpha-D-ribose 1-diphosphate + H2O (R01072, EC 2.4.2.14). Catalysed by amidophosphoribosyltransferase: LJ00_28680.
2. 5-Phosphoribosylamine => 5'-Phosphoribosylglycinamide. ATP + 5-Phosphoribosylamine + Glycine <=> ADP + Orthophosphate + 5'-Phosphoribosylglycinamide (R04144, EC 6.3.4.13). Catalysed by phosphoribosylamine---glycine ligase: LJ00_28940.
3. 5'-Phosphoribosylglycinamide => 5'-Phosphoribosyl-N-formylglycinamide. 10-Formyltetrahydrofolate + 5'-Phosphoribosylglycinamide <=> Tetrahydrofolate + 5'-Phosphoribosyl-N-formylglycinamide (R04325, EC 2.1.2.2). Catalysed by phosphoribosylglycinamide formyltransferase 1: LJ00_27270. Alternatively: Formate + ATP + 5'-Phosphoribosylglycinamide <=> ADP + Orthophosphate + 5'-Phosphoribosyl-N-formylglycinamide (R06974, EC 6.3.1.21). Catalysed by phosphoribosylglycinamide formyltransferase 2: LJ00_03805, LJ00_26080.
4. 5'-Phosphoribosyl-N-formylglycinamide => 2-(Formamido)-N1-(5'-phosphoribosyl)acetamidine. ATP + 5'-Phosphoribosyl-N-formylglycinamide + L-Glutamine + H2O <=> ADP + Orthophosphate + 2-(Formamido)-N1-(5'-phosphoribosyl)acetamidine + L-Glutamate (R04463, EC 6.3.5.3). Catalysed by phosphoribosylformylglycinamidine synthase subunit PurS: LJ00_28840; phosphoribosylformylglycinamidine synthase subunit PurQ / glutaminase: LJ00_28835; phosphoribosylformylglycinamidine synthase subunit PurL: LJ00_28800.
5. 2-(Formamido)-N1-(5'-phosphoribosyl)acetamidine => Aminoimidazole ribotide. ATP + 2-(Formamido)-N1-(5'-phosphoribosyl)acetamidine <=> ADP + Orthophosphate + Aminoimidazole ribotide (R04208, EC 6.3.3.1). Catalysed by phosphoribosylformylglycinamidine cyclo-ligase: LJ00_28670.
6. Aminoimidazole ribotide => 5-Carboxyamino-1-(5-phospho-D-ribosyl)imidazole. ATP + Aminoimidazole ribotide + HCO3- <=> ADP + Orthophosphate + 5-Carboxyamino-1-(5-phospho-D-ribosyl)imidazole (R07404, EC 6.3.4.18). Catalysed by 5-(carboxyamino)imidazole ribonucleotide synthase: LJ00_09070.
7. 5-Carboxyamino-1-(5-phospho-D-ribosyl)imidazole <=> 1-(5-Phospho-D-ribosyl)-5-amino-4-imidazolecarboxylate (R07405, EC 5.4.99.18). Catalysed by 5-(carboxyamino)imidazole ribonucleotide mutase: LJ00_09075.
8. 1-(5-Phospho-D-ribosyl)-5-amino-4-imidazolecarboxylate <=> 1-(5'-Phosphoribosyl)-5-amino-4-(N-succinocarboxamide)-imidazole. ATP + 1-(5-Phospho-D-ribosyl)-5-amino-4-imidazolecarboxylate + L-Aspartate <=> ADP + Orthophosphate + 1-(5'-Phosphoribosyl)-5-amino-4-(N-succinocarboxamide)-imidazole (R04591, EC 6.3.2.6). Catalysed by phosphoribosylaminoimidazole-succinocarboxamide synthase: LJ00_28885.
9. 1-(5'-Phosphoribosyl)-5-amino-4-(N-succinocarboxamide)-imidazole <=> 1-(5'-Phosphoribosyl)-5-amino-4-imidazolecarboxamide. 1-(5'-Phosphoribosyl)-5-amino-4-(N-succinocarboxamide)-imidazole <=> Fumarate + 1-(5'-Phosphoribosyl)-5-amino-4-imidazolecarboxamide (R04559, EC 4.3.2.2). Catalysed by adenylosuccinate lyase: LJ00_28915.
10. 1-(5'-Phosphoribosyl)-5-amino-4-imidazolecarboxamide => 1-(5'-Phosphoribosyl)-5-formamido-4-imidazolecarboxamide. 10-Formyltetrahydrofolate + 1-(5'-Phosphoribosyl)-5-amino-4-imidazolecarboxamide <=> Tetrahydrofolate + 1-(5'-Phosphoribosyl)-5-formamido-4-imidazolecarboxamide (R04560, EC 2.1.2.3). Catalysed by phosphoribosylaminoimidazolecarboxamide formyltransferase / IMP cyclohydrolase: purH (LJ00_27265).
11. 1-(5'-Phosphoribosyl)-5-formamido-4-imidazolecarboxamide <=> IMP. IMP + H2O <=> 1-(5'-Phosphoribosyl)-5-formamido-4-imidazolecarboxamide (R01127, EC 3.5.4.10). Catalysed by phosphoribosylaminoimidazolecarboxamide formyltransferase / IMP cyclohydrolase: purH.

Purine degradation, xanthine => urea (module M00546, complete in this genome):
1. Xanthine => Urate. Xanthine + NAD+ + H2O <=> Urate + NADH + H+ (R02103, EC 1.17.1.4). Catalysed by xanthine dehydrogenase YagR molybdenum-binding subunit: LJ00_03395, LJ00_04325; xanthine dehydrogenase YagS FAD-binding subunit: LJ00_03400, LJ00_04330; xanthine dehydrogenase YagT iron-sulfur-binding subunit: LJ00_03405, LJ00_04335.
2. Urate => 5-Hydroxyisourate. Urate + Oxygen + H2O <=> 5-Hydroxyisourate + Hydrogen peroxide (R02106, EC 1.7.3.3). Catalysed by urate oxidase: LJ00_06455.
3. 5-Hydroxyisourate => 5-Hydroxy-2-oxo-4-ureido-2,5-dihydro-1H-imidazole-5-carboxylate. 5-Hydroxyisourate + H2O <=> 5-Hydroxy-2-oxo-4-ureido-2,5-dihydro-1H-imidazole-5-carboxylate (R06601, EC 3.5.2.17). Catalysed by 5-hydroxyisourate hydrolase: LJ00_06450.
4. 5-Hydroxy-2-oxo-4-ureido-2,5-dihydro-1H-imidazole-5-carboxylate => (S)-Allantoin. 5-Hydroxy-2-oxo-4-ureido-2,5-dihydro-1H-imidazole-5-carboxylate <=> (S)-Allantoin + CO2 (R06604, EC 4.1.1.97). Catalysed by 2-oxo-4-hydroxy-4-carboxy-5-ureidoimidazoline decarboxylase: LJ00_06445, LJ00_30240.
5. (S)-Allantoin <=> Allantoate. (S)-Allantoin + H2O <=> Allantoate (R02425, EC 3.5.2.5). Catalysed by allantoinase: LJ00_28325.
6. Allantoate <=> Urea. Allantoate + H2O <=> (S)-Ureidoglycolate + Urea (R02422, EC 3.5.3.4). Catalysed by allantoicase: LJ00_28320.

Adenine ribonucleotide degradation, AMP => Urate (module M00958, complete in this genome):
1. AMP => IMP. Reaction R00181. No gene is listed for this step.
2. IMP => Inosine. IMP + H2O <=> Inosine + Orthophosphate (R01126, EC 3.1.3.5). Catalysed by 5'-nucleotidase: LJ00_12195; 5'/3'-nucleotidase: LJ00_33700.
3. From the substrate of step 1: AMP => Adenosine. AMP + H2O <=> Adenosine + Orthophosphate (R00183, EC 3.1.3.5). Catalysed by 5'-nucleotidase: LJ00_12195; 5'/3'-nucleotidase: LJ00_33700.
4. Adenosine => Inosine. Adenosine + H2O <=> Inosine + Ammonia (R01560, EC 3.5.4.4). Catalysed by adenosine deaminase: LJ00_08370; purine-nucleoside/S-methyl-5'-thioadenosine phosphorylase / adenosine deaminase: LJ00_20930.
5. Inosine <=> Hypoxanthine. Inosine + Orthophosphate <=> Hypoxanthine + alpha-D-Ribose 1-phosphate (R01863, EC 2.4.2.1). Catalysed by purine-nucleoside phosphorylase: LJ00_08495; purine-nucleoside/S-methyl-5'-thioadenosine phosphorylase / adenosine deaminase: LJ00_20930.
6. Hypoxanthine => Xanthine. Hypoxanthine + NAD+ + H2O <=> Xanthine + NADH + H+ (R01768, EC 1.17.1.4). Catalysed by xanthine dehydrogenase YagR molybdenum-binding subunit: LJ00_03395, LJ00_04325; xanthine dehydrogenase YagS FAD-binding subunit: LJ00_03400, LJ00_04330; xanthine dehydrogenase YagT iron-sulfur-binding subunit: LJ00_03405, LJ00_04335.
7. Xanthine => Urate. Reaction R02103 (LJ00_03395, LJ00_04325, LJ00_03400, LJ00_04330, LJ00_03405, LJ00_04335), as in step 1 of module M00546.

Guanine ribonucleotide biosynthesis, IMP => GDP,GTP (module M00050, complete in this genome):
1. IMP => Xanthosine 5'-phosphate. IMP + NAD+ + H2O <=> Xanthosine 5'-phosphate + NADH + H+ (R01130, EC 1.1.1.205). Catalysed by IMP dehydrogenase: LJ00_08000, LJ00_08005.
2. Xanthosine 5'-phosphate => GMP. ATP + Xanthosine 5'-phosphate + Ammonia <=> AMP + Diphosphate + GMP (R01230, EC 6.3.5.2). Catalysed by GMP synthase (glutamine-hydrolysing): LJ00_08040. Alternatively: ATP + Xanthosine 5'-phosphate + L-Glutamine + H2O <=> AMP + Diphosphate + GMP + L-Glutamate (R01231, EC 6.3.5.2). Catalysed by GMP synthase (glutamine-hydrolysing): LJ00_08040.
3. GMP <=> GDP. ATP + GMP <=> ADP + GDP (R00332, EC 2.7.4.8). Catalysed by guanylate kinase: LJ00_15180.
4. GDP <=> GTP. ATP + GDP <=> ADP + GTP (R00330, EC 2.7.4.6). Catalysed by nucleoside-diphosphate kinase: LJ00_22885.

Adenine ribonucleotide biosynthesis, IMP => ADP,ATP (module M00049, complete in this genome):
1. IMP => N6-(1,2-Dicarboxyethyl)-AMP. GTP + IMP + L-Aspartate <=> GDP + Orthophosphate + N6-(1,2-Dicarboxyethyl)-AMP (R01135, EC 6.3.4.4). Catalysed by adenylosuccinate synthase: LJ00_03770.
2. N6-(1,2-Dicarboxyethyl)-AMP => AMP. N6-(1,2-Dicarboxyethyl)-AMP <=> Fumarate + AMP (R01083, EC 4.3.2.2). Catalysed by adenylosuccinate lyase: LJ00_28915.
3. AMP <=> ADP. ATP + AMP <=> 2 ADP (R00127, EC 2.7.4.3). Catalysed by adenylate kinase: LJ00_07415.
4. ADP <=> ATP. ATP + NDP <=> ADP + Nucleoside triphosphate (R00331, EC 2.7.4.6). Catalysed by nucleoside-diphosphate kinase: LJ00_22885.

Deoxyribonucleotide biosynthesis, ADP/GDP/CDP/UDP => dATP/dGTP/dCTP/dUTP (module M00053, complete in this genome):
1. ADP => dADP. dADP + Thioredoxin disulfide + H2O <=> Thioredoxin + ADP (R02017, EC 1.17.4.1). Catalysed by ribonucleoside-diphosphate reductase alpha chain: LJ00_05050, LJ00_11435; ribonucleoside-diphosphate reductase beta chain: LJ00_01790, LJ00_05125, LJ00_11500.
2. dADP <=> dATP. ATP + dADP <=> ADP + dATP (R01137, EC 2.7.4.6). Catalysed by nucleoside-diphosphate kinase: LJ00_22885.
3. New starting compound: GDP => dGDP. dGDP + Thioredoxin disulfide + H2O <=> GDP + Thioredoxin (R02019, EC 1.17.4.1). Catalysed by ribonucleoside-diphosphate reductase alpha chain: LJ00_05050, LJ00_11435; ribonucleoside-diphosphate reductase beta chain: LJ00_01790, LJ00_05125, LJ00_11500.
4. dGDP <=> dGTP. ATP + dGDP <=> ADP + dGTP (R01857, EC 2.7.4.6). Catalysed by nucleoside-diphosphate kinase: LJ00_22885.
5. New starting compound: CDP => dCDP. dCDP + Thioredoxin disulfide + H2O <=> Thioredoxin + CDP (R02024, EC 1.17.4.1). Catalysed by ribonucleoside-diphosphate reductase alpha chain: LJ00_05050, LJ00_11435; ribonucleoside-diphosphate reductase beta chain: LJ00_01790, LJ00_05125, LJ00_11500.
6. dCDP => dCTP. ATP + dCDP <=> ADP + dCTP (R02326, EC 2.7.4.6). Catalysed by nucleoside-diphosphate kinase: LJ00_22885.
7. New starting compound: UDP => dUDP. dUDP + Thioredoxin disulfide + H2O <=> Thioredoxin + UDP (R02018, EC 1.17.4.1). Catalysed by ribonucleoside-diphosphate reductase alpha chain: LJ00_05050, LJ00_11435; ribonucleoside-diphosphate reductase beta chain: LJ00_01790, LJ00_05125, LJ00_11500.
8. dUDP => dUTP. ATP + dUDP <=> ADP + dUTP (R02331, EC 2.7.4.6). Catalysed by nucleoside-diphosphate kinase: LJ00_22885.

Guanine ribonucleotide degradation, GMP => Urate (module M00959, complete in this genome):
1. GMP => Guanosine. GMP + H2O <=> Guanosine + Orthophosphate (R01227, EC 3.1.3.5). Catalysed by 5'-nucleotidase: LJ00_12195; 5'/3'-nucleotidase: LJ00_33700.
2. Guanosine <=> Guanine. Guanosine + Orthophosphate <=> Guanine + alpha-D-Ribose 1-phosphate (R02147, EC 2.4.2.1). Catalysed by purine-nucleoside phosphorylase: LJ00_08495; purine-nucleoside/S-methyl-5'-thioadenosine phosphorylase / adenosine deaminase: LJ00_20930.
3. Guanine => Xanthine. Guanine + H2O <=> Xanthine + Ammonia (R01676, EC 3.5.4.3). Catalysed by guanine deaminase: LJ00_06465.
4. Xanthine => Urate. Reaction R02103 (LJ00_03395, LJ00_04325, LJ00_03400, LJ00_04330, LJ00_03405, LJ00_04335), as in step 1 of module M00546.

Further reactions:
  D-Ribose 5-phosphate => 5-Phospho-alpha-D-ribose 1-diphosphate. ATP + D-Ribose 5-phosphate <=> AMP + 5-Phospho-alpha-D-ribose 1-diphosphate (R01049, EC 2.7.6.1). Catalysed by ribose-phosphate pyrophosphokinase: LJ00_26820.
  1-(5'-Phosphoribosyl)-5-amino-4-imidazolecarboxamide <=> 5-Amino-4-imidazolecarboxyamide. 1-(5'-Phosphoribosyl)-5-amino-4-imidazolecarboxamide + Diphosphate <=> 5-Amino-4-imidazolecarboxyamide + 5-Phospho-alpha-D-ribose 1-diphosphate (R04378, EC 2.4.2.7). Catalysed by adenine phosphoribosyltransferase: LJ00_14750.
  Hypoxanthine => IMP. IMP + Diphosphate <=> Hypoxanthine + 5-Phospho-alpha-D-ribose 1-diphosphate (R01132, EC 2.4.2.8). Catalysed by hypoxanthine phosphoribosyltransferase: LJ00_30215.
  Adenine <=> Deoxyadenosine. Deoxyadenosine + Orthophosphate <=> Adenine + 2-Deoxy-D-ribose 1-phosphate (R02557, EC 2.4.2.1). Catalysed by purine-nucleoside phosphorylase: LJ00_08495.
  dAMP <=> dADP. ATP + dAMP <=> ADP + dADP (R01547, EC 2.7.4.3). Catalysed by adenylate kinase: LJ00_07415.
  dAMP <=> Deoxyadenosine. dAMP + H2O <=> Deoxyadenosine + Orthophosphate (R02088, EC 3.1.3.5). Catalysed by 5'-nucleotidase: LJ00_12195; 5'/3'-nucleotidase: LJ00_33700.
  Deoxyadenosine => Deoxyinosine. Deoxyadenosine + H2O <=> Deoxyinosine + Ammonia (R02556, EC 3.5.4.4). Catalysed by adenosine deaminase: LJ00_08370.
  Deoxyinosine <=> Hypoxanthine. Deoxyinosine + Orthophosphate <=> Hypoxanthine + 2-Deoxy-D-ribose 1-phosphate (R02748, EC 2.4.2.1). Catalysed by purine-nucleoside phosphorylase: LJ00_08495.
  AMP <=> Adenine. AMP + Diphosphate <=> Adenine + 5-Phospho-alpha-D-ribose 1-diphosphate (R00190, EC 2.4.2.7). Catalysed by adenine phosphoribosyltransferase: LJ00_14750.
  Inosine => Hypoxanthine. Inosine + H2O <=> Hypoxanthine + D-Ribose (R01770, EC 3.2.2.1). Catalysed by purine nucleosidase: LJ00_08105.
  Adenosine <=> AMP. ATP + Adenosine <=> ADP + AMP (R00185, EC 2.7.1.20). Catalysed by adenosine kinase: LJ00_21165.
  Adenosine => Adenine. Adenosine + H2O <=> Adenine + D-Ribose (R01245, EC 3.2.2.1). Catalysed by purine nucleosidase: LJ00_08105.
  Adenosine <=> Adenine. Adenosine + Orthophosphate <=> Adenine + alpha-D-Ribose 1-phosphate (R01561, EC 2.4.2.1). Catalysed by purine-nucleoside phosphorylase: LJ00_08495; purine-nucleoside/S-methyl-5'-thioadenosine phosphorylase / adenosine deaminase: LJ00_20930.
  Xanthine => Xanthosine 5'-phosphate. Xanthosine 5'-phosphate + Diphosphate <=> Xanthine + 5-Phospho-alpha-D-ribose 1-diphosphate (R02142, EC 2.4.2.8). Catalysed by hypoxanthine phosphoribosyltransferase: LJ00_30215.
  Xanthosine 5'-phosphate => Xanthosine. Xanthosine 5'-phosphate + H2O <=> Xanthosine + Orthophosphate (R02719, EC 3.1.3.5). Catalysed by 5'-nucleotidase: LJ00_12195; 5'/3'-nucleotidase: LJ00_33700.
  Xanthosine => Xanthine. Xanthosine + H2O <=> Xanthine + D-Ribose (R02143, EC 3.2.2.1). Catalysed by purine nucleosidase: LJ00_08105.
  Xanthosine <=> Xanthine. Xanthosine + Orthophosphate <=> Xanthine + alpha-D-Ribose 1-phosphate (R02297, EC 2.4.2.1). Catalysed by purine-nucleoside phosphorylase: LJ00_08495.
  (S)-Allantoin <=> (R)(-)-Allantoin (R03925, EC 5.1.99.3). Catalysed by allantoin racemase: LJ00_28330.
  Urea => HCO3- + Ammonia. Urea + 2 H2O <=> HCO3- + 2 Ammonia (R13420, EC 3.5.1.5). Catalysed by urease subunit alpha: ureC (LJ00_05440), ureC (LJ00_18025); urease subunit beta: ureB (LJ00_18030); urease subunit gamma: LJ00_18035; urease subunit gamma/beta: LJ00_05435.
  Oxamate => Oxalate + Ammonia. Oxamate + H2O <=> Oxalate + Ammonia (R11617, EC 3.5.1.126). Catalysed by oxamate amidohydrolase: LJ00_08065.
  ADP => P1,P4-Bis(5'-adenosyl)tetraphosphate. ADP + ATP <=> Orthophosphate + P1,P4-Bis(5'-adenosyl)tetraphosphate (R00126, EC 2.7.7.53). Catalysed by ATP adenylyltransferase: LJ00_14590.
  ATP => AMP. ATP + H2O <=> AMP + Diphosphate (R00087, EC 3.6.1.9). Catalysed by nucleoside triphosphate diphosphatase: LJ00_26795.
  ATP => 3',5'-Cyclic AMP. ATP <=> 3',5'-Cyclic AMP + Diphosphate (R00089, EC 4.6.1.1). Catalysed by adenylate cyclase: LJ00_01145, LJ00_24815, LJ00_30435.
  GMP => IMP. IMP + Ammonia + NADP+ <=> GMP + NADPH + H+ (R01134, EC 1.7.1.7). Catalysed by GMP reductase: LJ00_18065.
  Guanosine => Guanine. Guanosine + H2O <=> Guanine + D-Ribose (R01677, EC 3.2.2.1). Catalysed by purine nucleosidase: LJ00_08105.
  Guanine => GMP. GMP + Diphosphate <=> Guanine + 5-Phospho-alpha-D-ribose 1-diphosphate (R01229, EC 2.4.2.8). Catalysed by hypoxanthine phosphoribosyltransferase: LJ00_30215.
  dGTP => dGMP. dGTP + H2O <=> dGMP + Diphosphate (R01855, EC 3.6.1.-). Catalysed by XTP/dITP diphosphohydrolase: LJ00_24230.
  dGMP <=> Deoxyguanosine. dGMP + H2O <=> Deoxyguanosine + Orthophosphate (R01968, EC 3.1.3.5). Catalysed by 5'-nucleotidase: LJ00_12195; 5'/3'-nucleotidase: LJ00_33700.
  dGMP <=> dGDP. ATP + dGMP <=> ADP + dGDP (R02090, EC 2.7.4.8). Catalysed by guanylate kinase: LJ00_15180.
  N6-Succino-2-amino-2'-deoxyadenylate => dZMP. N6-Succino-2-amino-2'-deoxyadenylate <=> dZMP + Fumarate (R12851, EC 4.3.2.2). Catalysed by adenylosuccinate lyase: LJ00_28915.
  dZMP => dZDP. dZMP + ATP <=> dZDP + ADP (R12852, EC 2.7.4.8). Catalysed by guanylate kinase: LJ00_15180.
  dZDP => dZTP. dZDP + ATP <=> dZTP + ADP (R12853, EC 2.7.4.6). Catalysed by nucleoside-diphosphate kinase: LJ00_22885.
  Deoxyguanosine <=> Guanine. Deoxyguanosine + Orthophosphate <=> Guanine + 2-Deoxy-D-ribose 1-phosphate (R01969, EC 2.4.2.1). Catalysed by purine-nucleoside phosphorylase: LJ00_08495.
  dGTP => Deoxyguanosine. dGTP + H2O <=> Deoxyguanosine + Triphosphate (R01856, EC 3.1.5.1). Catalysed by dGTPase: LJ00_22180.
  GTP => GMP. GTP + H2O <=> GMP + Diphosphate (R00426, EC 3.6.1.9). Catalysed by nucleoside triphosphate diphosphatase: LJ00_26795.
  GTP => Guanosine 3'-diphosphate 5'-triphosphate. ATP + GTP <=> AMP + Guanosine 3'-diphosphate 5'-triphosphate (R00429, EC 2.7.6.5). Catalysed by GTP diphosphokinase / guanosine-3',5'-bis(diphosphate) 3'-diphosphatase: LJ00_14755.
  Guanosine 3'-diphosphate 5'-triphosphate <=> Guanosine 3',5'-bis(diphosphate). Guanosine 3'-diphosphate 5'-triphosphate + H2O <=> Guanosine 3',5'-bis(diphosphate) + Orthophosphate (R03409, EC 3.6.1.11, 3.6.1.40). Catalysed by exopolyphosphatase / guanosine-5'-triphosphate,3'-diphosphate pyrophosphatase: LJ00_04660, LJ00_26745.
  Guanosine 3',5'-bis(diphosphate) <=> GDP. Guanosine 3',5'-bis(diphosphate) + H2O <=> GDP + Diphosphate (R00336, EC 3.1.7.2). Catalysed by GTP diphosphokinase / guanosine-3',5'-bis(diphosphate) 3'-diphosphatase: LJ00_14755.
  GTP => 3',5'-Cyclic GMP. GTP <=> 3',5'-Cyclic GMP + Diphosphate (R00434, EC 4.6.1.1). Catalysed by adenylate cyclase: LJ00_01145, LJ00_24815, LJ00_30435.
  IDP <=> ITP. ATP + IDP <=> ADP + ITP (R00722, EC 2.7.4.6). Catalysed by nucleoside-diphosphate kinase: LJ00_22885.
  ITP => IMP. ITP + H2O <=> IMP + Diphosphate (R00720, EC 3.6.1.66). Catalysed by XTP/dITP diphosphohydrolase: LJ00_24230; nucleoside triphosphate diphosphatase: LJ00_26795.
  alpha-D-Ribose 1-phosphate <=> D-Ribose 5-phosphate (R01057, EC 5.4.2.2). Catalysed by phosphoglucomutase: LJ00_10640.
  XTP => Xanthosine 5'-phosphate. XTP + H2O <=> Xanthosine 5'-phosphate + Diphosphate (R02720, EC 3.6.1.66). Catalysed by XTP/dITP diphosphohydrolase: LJ00_24230.
  dIDP <=> dITP. ATP + dIDP <=> ADP + dITP (R03530, EC 2.7.4.6). Catalysed by nucleoside-diphosphate kinase: LJ00_22885.
  dITP => 2'-Deoxyinosine 5'-phosphate. dITP + H2O <=> 2'-Deoxyinosine 5'-phosphate + Diphosphate (R03531, EC 3.6.1.66). Catalysed by XTP/dITP diphosphohydrolase: LJ00_24230.
  3'-AMP => Adenosine. 3'-AMP + H2O <=> Adenosine + Orthophosphate (R01562, EC 3.1.3.6). Catalysed by 5'/3'-nucleotidase: LJ00_33700.
  Guanosine 3'-phosphate => Guanosine. Guanosine 3'-phosphate + H2O <=> Guanosine + Orthophosphate (R02148, EC 3.1.3.6). Catalysed by 5'/3'-nucleotidase: LJ00_33700.
  Sulfate => Adenylyl sulfate. ATP + Sulfate <=> Diphosphate + Adenylyl sulfate (R00529, EC 2.7.7.4). Catalysed by bifunctional enzyme CysN/CysC: LJ00_24620; sulfate adenylyltransferase subunit 2: LJ00_24625.
  Adenylyl sulfate => 3'-Phosphoadenylyl sulfate. ATP + Adenylyl sulfate <=> ADP + 3'-Phosphoadenylyl sulfate (R00509, EC 2.7.1.25). Catalysed by bifunctional enzyme CysN/CysC: LJ00_24620.
  Adenylyl sulfate => P1,P4-Bis(5'-adenosyl)tetraphosphate. Adenylyl sulfate + ATP <=> Sulfate + P1,P4-Bis(5'-adenosyl)tetraphosphate (R01618, EC 2.7.7.53). Catalysed by ATP adenylyltransferase: LJ00_14590.

Modules complete in this genome:
  De novo purine biosynthesis, PRPP + glutamine => IMP (M00048)
  Adenine ribonucleotide biosynthesis, IMP => ADP,ATP (M00049)
  Guanine ribonucleotide biosynthesis, IMP => GDP,GTP (M00050)
  Deoxyribonucleotide biosynthesis, ADP/GDP/CDP/UDP => dATP/dGTP/dCTP/dUTP (M00053)
  PRPP biosynthesis, ribose-5P => PRPP (M00005)
  Purine degradation, xanthine => urea (M00546)
  Guanine ribonucleotide degradation, GMP => Urate (M00959)
  Adenine ribonucleotide degradation, AMP => Urate (M00958)
